Thymidylate biosynthesis in Ichthyobacterium seriolicida JBKA-6

Genome GCF_002369955.1 (Bacteroidota); 2 of 7 orthologous groups present.

- Dut, dUTP pyrophosphatase (dUTPase) (COG0756; EC 3.6.1.23): JBKA6_RS04150 (WP_096686142.1, 144 aa)
- ThyA, Thymidylate synthase (COG0207; EC 2.1.1.45): JBKA6_RS05915 (WP_096686794.1, 264 aa)
Not found in this genome: NrdD (COG1328), Dcd (COG0717), Dut2 (COG4508), ThyX (COG1351), Tmk (COG0125)
